Organism: Actinidia chinensis
Source: MapMan bin assignment (PLAZA 5.0)

Genes assigned to this bin (1):
- Actinidia29443

MapMan bin: Protein modification > phosphorylation > protein kinase (TTK)
Identifier: 18.4.16
Parent bin: Protein modification > phosphorylation
